Path2Models BMID000000140659: Reactions with no subsystem (part 3 of 6)
Organism: Ruegeria sp. (strain TM1040)
788 reactions and 558 genes.

256. 2-oxo-acid carboxy-lyase (aldehyde-forming) (MNXR14641_i), EC 4.1.1.1
   H(+) + a 2-oxocarboxylate <=> CO(2) + aldehyde  (intracellular)
   Genes: MetaCyc_GHCT_2817_MONOMER
   KEGG R00636

257. primary_alcohol:NADP+ oxidoreductase (MNXR14636_i), EC 1.1.1.2, 1.1.1.71
   H(+) + aldehyde + NADPH <=> NADP(+) + a primary alcohol  (intracellular)
   Genes: MetaCyc_GHCT_3745_MONOMER or MetaCyc_GHCT_1468_MONOMER or MetaCyc_GHCT_1941_MONOMER or MetaCyc_GHCT_2270_MONOMER or MetaCyc_GHCT_2562_MONOMER
   KEGG R00625, R07328

258. Glycerophosphodiester glycerophosphohydrolase (MNXR59196_i), EC 3.1.4.46
   H2O + glycerol 1-phosphodiester <=> H(+) + sn-glycerol 3-phosphate(2-) + a primary alcohol  (intracellular)
   Genes: MetaCyc_GHCT_865_MONOMER or MetaCyc_GHCT_2520_MONOMER
   KEGG R00857

259. MNXR61450_i, EC 1.11.1.15
   [protein]-disulfide + H2O + a primary alcohol <=> alkyl hydroperoxide + 2 peptidyl-cysteine  (intracellular)
   Genes: MetaCyc_GHCT_75_MONOMER

260. MNXR63926_i, EC 1.11.1.15
   thioredoxin + alkyl hydroperoxide <=> thioredoxin disulfide + H2O + a primary alcohol  (intracellular)
   Genes: MetaCyc_GHCT_75_MONOMER

261. MNXR62107_i, EC 1.8.1.-
   H2O + NAD(+) + a primary alcohol <=> H(+) + NADH(2-) + alkyl hydroperoxide  (intracellular)
   Genes: MetaCyc_GHCT_159_MONOMER

262. MNXR23934_i, EC 1.3.1.9
   H(+) + NADH(2-) + a trans-octadec-2-enoyl-[acp] <=> a stearoyl-[acp] + NAD(+)  (intracellular)
   Genes: MetaCyc_GHCT_188_MONOMER or MetaCyc_GHCT_1165_MONOMER

263. MNXR63775_i, EC 3.1.2.14
   H2O + a stearoyl-[acp] <=> H(+) + stearate + holo-[acyl-carrier protein]  (intracellular)

264. MNXR64020_i, EC 2.3.1.41
   a cis-delta11-3-oxo-C30:1-[acp] + CO(2) + holo-[acyl-carrier protein] <=> a cis-delta9-C28:1-[acp] + a malonyl-[acp]  (intracellular)
   Genes: MetaCyc_GHCT_189_MONOMER or MetaCyc_GHCT_639_MONOMER or MetaCyc_GHCT_931_MONOMER or MetaCyc_GHCT_1072_MONOMER or MetaCyc_GHCT_1243_MONOMER

265. MNXR64045_i, EC 2.3.1.41
   a cis-delta5-C24:1-[acp] + a malonyl-[acp] <=> a cis-delta7-3-oxo-C26:1-[acp] + CO(2) + holo-[acyl-carrier protein]  (intracellular)
   Genes: MetaCyc_GHCT_189_MONOMER or MetaCyc_GHCT_639_MONOMER or MetaCyc_GHCT_931_MONOMER or MetaCyc_GHCT_1072_MONOMER or MetaCyc_GHCT_1243_MONOMER

266. MNXR64034_i, EC 2.3.1.41
   a cis-delta11-C30:1-[acp] + a malonyl-[acp] <=> a cis-delta13-3-oxo-C32:1-[acp] + CO(2) + holo-[acyl-carrier protein]  (intracellular)
   Genes: MetaCyc_GHCT_189_MONOMER or MetaCyc_GHCT_639_MONOMER or MetaCyc_GHCT_931_MONOMER or MetaCyc_GHCT_1072_MONOMER or MetaCyc_GHCT_1243_MONOMER

267. MNXR64047_i, EC 2.3.1.41
   a cis-delta13-C32:1-[acp] + a malonyl-[acp] <=> a cis-delta15-3-oxo-C34:1-[acp] + CO(2) + holo-[acyl-carrier protein]  (intracellular)
   Genes: MetaCyc_GHCT_189_MONOMER or MetaCyc_GHCT_639_MONOMER or MetaCyc_GHCT_931_MONOMER or MetaCyc_GHCT_1072_MONOMER or MetaCyc_GHCT_1243_MONOMER

268. MNXR64038_i, EC 2.3.1.41
   a cis-docos-3-enoyl-[acp] + a malonyl-[acp] <=> a cis-delta5-3-oxo-C24:1-[acp] + CO(2) + holo-[acyl-carrier protein]  (intracellular)
   Genes: MetaCyc_GHCT_189_MONOMER or MetaCyc_GHCT_639_MONOMER or MetaCyc_GHCT_931_MONOMER or MetaCyc_GHCT_1072_MONOMER or MetaCyc_GHCT_1243_MONOMER

269. MNXR37881_i, EC 2.3.1.41
   CO(2) + a 3-oxo-octanoyl-[acp] + holo-[acyl-carrier protein] <=> a malonyl-[acp] + a hexanoyl-[acp]  (intracellular)

270. MNXR24531_i, EC 2.3.1.41
   CoA + CO(2) + a 3-oxo-behenoyl-[acp] <=> icosanoyl-CoA(4-) + a malonyl-[acp]  (intracellular)
   Genes: MetaCyc_GHCT_2442_MONOMER or MetaCyc_GHCT_189_MONOMER or MetaCyc_GHCT_639_MONOMER or MetaCyc_GHCT_931_MONOMER or MetaCyc_GHCT_1072_MONOMER or MetaCyc_GHCT_1243_MONOMER

271. MNXR37882_i, EC 2.3.1.41
   CO(2) + a 3-oxo-decanoyl-[acp] + holo-[acyl-carrier protein] <=> an octanoyl-[acp] + a malonyl-[acp]  (intracellular)

272. MNXR23950_i, EC 1.3.1.9
   H(+) + NADH(2-) + a trans oct-2-enoyl-[acp] <=> an octanoyl-[acp] + NAD(+)  (intracellular)

273. MNXR23869_i, EC 1.3.1.39
   H(+) + NADPH + a trans oct-2-enoyl-[acp] <=> NADP(+) + an octanoyl-[acp]  (intracellular)
   Genes: MetaCyc_GHCT_1190_MONOMER or MetaCyc_GHCT_1857_MONOMER

274. MNXR63794_i, EC 2.3.1.41
   H(+) + an octanoyl-[acp] + malonyl-CoA <=> CoA + CO(2) + a 3-oxo-decanoyl-[acp]  (intracellular)
   Genes: MetaCyc_GHCT_2442_MONOMER or MetaCyc_GHCT_189_MONOMER or MetaCyc_GHCT_639_MONOMER or MetaCyc_GHCT_931_MONOMER or MetaCyc_GHCT_1072_MONOMER or MetaCyc_GHCT_1190_MONOMER or MetaCyc_GHCT_1243_MONOMER or MetaCyc_GHCT_1857_MONOMER

275. MNXR20389_i, EC 1.4.4.2
   glycine + a [glycine-cleavage complex H protein] N6-lipoyl-L-lysine <=> a [glycine-cleavage complex H protein] N6-aminomethyldihydrolipoyl-L-lysine + CO(2)  (intracellular)
   Genes: MetaCyc_GHCT_2431_MONOMER

276. N-carbamoyl-L-amino acid amidohydrolase (MNXR16285_i), EC 3.5.1.87
   CO(2) + NH4(+) + an L-amino acid <=> N-carbamoyl-L-amino acid + H2O  (intracellular)
   Genes: MetaCyc_GHCT_1526_MONOMER or MetaCyc_GHCT_2735_MONOMER
   KEGG R05782

277. MNXR11510_i, EC 6.3.4.6
   2 H(+) + urea-1-carboxylate + ADP + phosphate <=> urea + CO(2) + H2O + ATP  (intracellular)
   Genes: MetaCyc_GHCT_3314_MONOMER

278. MNXR63788_i, EC 2.3.1.41
   H(+) + a palmitoyl-[acp] + malonyl-CoA <=> a 3-oxo-stearoyl-[acp] + CoA + CO(2)  (intracellular)
   Genes: MetaCyc_GHCT_2442_MONOMER or MetaCyc_GHCT_189_MONOMER or MetaCyc_GHCT_639_MONOMER or MetaCyc_GHCT_931_MONOMER or MetaCyc_GHCT_1072_MONOMER or MetaCyc_GHCT_1243_MONOMER

279. RXN3O-1803
   a palmitoyl-[acp] + a malonyl-[acp] <=> a 3-oxo-stearoyl-[acp] + CO(2) + holo-[acyl-carrier protein]  (intracellular)
   Genes: MetaCyc_GHCT_2442_MONOMER

280. MNXR61508_i, EC 2.3.1.41
   CO(2) + a 3-oxoacyl-[acp] + holo-[acyl-carrier protein] <=> a malonyl-[acp] + acyl-[acyl-carrier protein]  (intracellular)
   Genes: MetaCyc_GHCT_2442_MONOMER or MetaCyc_GHCT_189_MONOMER or MetaCyc_GHCT_639_MONOMER or MetaCyc_GHCT_931_MONOMER or MetaCyc_GHCT_1072_MONOMER or MetaCyc_GHCT_1243_MONOMER

281. MNXR37883_i, EC 2.3.1.41
   CO(2) + a 3-oxo-dodecanoyl-[acp] + holo-[acyl-carrier protein] <=> a decanoyl-[acp] + a malonyl-[acp]  (intracellular)
   Genes: MetaCyc_GHCT_2442_MONOMER

282. MNXR23951_i, EC 1.3.1.9
   H(+) + NADH(2-) + a trans-Δ2-decenoyl-[acp] <=> a decanoyl-[acp] + NAD(+)  (intracellular)

283. MNXR23872_i, EC 1.3.1.39
   H(+) + NADPH + a trans-Δ2-decenoyl-[acp] <=> NADP(+) + a decanoyl-[acp]  (intracellular)
   Genes: MetaCyc_GHCT_1190_MONOMER or MetaCyc_GHCT_1857_MONOMER

284. MNXR63795_i, EC 2.3.1.41
   H(+) + a decanoyl-[acp] + malonyl-CoA <=> CoA + CO(2) + a 3-oxo-dodecanoyl-[acp]  (intracellular)
   Genes: MetaCyc_GHCT_2442_MONOMER or MetaCyc_GHCT_189_MONOMER or MetaCyc_GHCT_639_MONOMER or MetaCyc_GHCT_931_MONOMER or MetaCyc_GHCT_1072_MONOMER or MetaCyc_GHCT_1190_MONOMER or MetaCyc_GHCT_1243_MONOMER or MetaCyc_GHCT_1857_MONOMER

285. R03758 (MNXR731_i), EC 1.1.1.103
   2 H(+) + L-2-amino-3-oxobutanoate <=> ammonioacetone + CO(2)  (intracellular)
   KEGG R03758

286. MNXR62641_i, EC 2.5.1.3
   2 H(+) + 2-Methyl-4-amino-5-hydroxymethylpyrimidine diphosphate + (R,Z)- 2-(2-carboxy-4-methylthiazol-5(2H)-ylidene)ethyl phosphate <=> diphosphate(3-) + CO(2) + thiamine(1+) monophosphate(2-)  (intracellular)
   Genes: MetaCyc_GHCT_3726_MONOMER

287. MNXR62640_i, EC 2.5.1.3
   2 H(+) + 2-Methyl-4-amino-5-hydroxymethylpyrimidine diphosphate + 2-(2-carboxy-4-methylthiazol-5-yl)ethyl phosphate <=> diphosphate(3-) + CO(2) + thiamine(1+) monophosphate(2-)  (intracellular)
   Genes: MetaCyc_GHCT_3726_MONOMER

288. MNXR64018_i, EC 2.3.1.41
   a cis-delta19-C38:1-[acp] + a malonyl-[acp] <=> a cis-delta21-3-oxo-C40:1-[acp] + CO(2) + holo-[acyl-carrier protein]  (intracellular)
   Genes: MetaCyc_GHCT_2442_MONOMER

289. MNXR37880_i, EC 2.3.1.41
   CO(2) + a 3-oxo-hexanoyl-[acp] + holo-[acyl-carrier protein] <=> a butyryl-[acp] + a malonyl-[acp]  (intracellular)
   Genes: MetaCyc_GHCT_2442_MONOMER

290. MNXR23948_i, EC 1.3.1.9
   H(+) + NADH(2-) + a crotonyl-[acp] <=> a butyryl-[acp] + NAD(+)  (intracellular)
   Genes: MetaCyc_GHCT_188_MONOMER or MetaCyc_GHCT_1165_MONOMER

291. MNXR23862_i, EC 1.3.1.39
   H(+) + NADPH + a crotonyl-[acp] <=> NADP(+) + a butyryl-[acp]  (intracellular)
   Genes: MetaCyc_GHCT_1190_MONOMER or MetaCyc_GHCT_1857_MONOMER

292. MNXR63792_i, EC 2.3.1.41
   H(+) + a butyryl-[acp] + malonyl-CoA <=> CoA + CO(2) + a 3-oxo-hexanoyl-[acp]  (intracellular)
   Genes: MetaCyc_GHCT_2442_MONOMER or MetaCyc_GHCT_189_MONOMER or MetaCyc_GHCT_639_MONOMER or MetaCyc_GHCT_931_MONOMER or MetaCyc_GHCT_1072_MONOMER or MetaCyc_GHCT_1190_MONOMER or MetaCyc_GHCT_1243_MONOMER or MetaCyc_GHCT_1857_MONOMER

293. MNXR64033_i, EC 2.3.1.41
   a cis-delta7-C26:1-[acp] + a malonyl-[acp] <=> a cis-delta9-3-oxo-C28:1-[acp] + CO(2) + holo-[acyl-carrier protein]  (intracellular)
   Genes: MetaCyc_GHCT_2442_MONOMER

294. acyl-ACP:sn-glycerol-3-phosphate 1-O-acyltransferase (MNXR61130_i), EC 2.3.1.15
   sn-glycerol 3-phosphate(2-) + acyl-[acyl-carrier protein] <=> 1-acyl-sn-glycerol 3-phosphate + holo-[acyl-carrier protein]  (intracellular)
   Genes: MetaCyc_GHCT_932_MONOMER or MetaCyc_GHCT_3157_MONOMER
   KEGG R09380

295. MNXR37894_i, EC 2.3.1.-
   1-acyl-sn-glycerol 3-phosphate + phosphate <=> acyl monophosphate + sn-glycerol 3-phosphate(2-)  (intracellular)
   Genes: MetaCyc_GHCT_3124_MONOMER

296. MNXR63780_i
   phosphate + acyl-[acyl-carrier protein] <=> acyl monophosphate + holo-[acyl-carrier protein]  (intracellular)

297. MNXR37887_i, EC 3.1.2.14
   H2O + a palmitoyl-[acp] <=> H(+) + palmitate + holo-[acyl-carrier protein]  (intracellular)

298. MNXR37931_i
   a cis-Δ3-decenoyl-[acp] + a malonyl-[acp] <=> a 3-oxo-cis-Δ5-dodecenoyl-[acp] + CO(2) + holo-[acyl-carrier protein]  (intracellular)

299. MNXR36778_i, EC 2.3.1.179
   a 3-oxo-cis-vaccenoyl-[acp] + CO(2) + holo-[acyl-carrier protein] <=> a palmitoleoyl-[acp] + a malonyl-[acp]  (intracellular)

300. MNXR62388_i, EC 2.3.1.180
   a 3-oxo-glutaryl-[acp] methyl ester + CoA + CO(2) <=> a malonyl-[acp] + malonyl-CoA methyl ester  (intracellular)

301. MNXR37790_i
   a 3-oxo-petroslinoyl-[acp] + CO(2) + holo-[acyl-carrier protein] <=> a Δ4-hexadecenoyl-[acp] + a malonyl-[acp]  (intracellular)

302. MNXR36837_i, EC 2.3.1.41
   CO(2) + a 3-oxoacyl-[acp] + holo-[acyl-carrier protein] <=> a 2,3,4-saturated fatty acyl-[acp] + a malonyl-[acp]  (intracellular)
   Genes: MetaCyc_GHCT_189_MONOMER or MetaCyc_GHCT_639_MONOMER or MetaCyc_GHCT_931_MONOMER or MetaCyc_GHCT_1072_MONOMER or MetaCyc_GHCT_1190_MONOMER or MetaCyc_GHCT_1243_MONOMER or MetaCyc_GHCT_1857_MONOMER

303. MNXR20330_i, EC 1.3.1.9
   H(+) + NADH(2-) + a trans-2-enoyl-[acyl-carrier protein] <=> a 2,3,4-saturated fatty acyl-[acp] + NAD(+)  (intracellular)
   Genes: MetaCyc_GHCT_188_MONOMER or MetaCyc_GHCT_1165_MONOMER

304. MNXR20331_i, EC 1.3.1.10
   H(+) + a trans-2-enoyl-[acyl-carrier protein] + NADPH <=> NADP(+) + a 2,3,4-saturated fatty acyl-[acp]  (intracellular)
   Genes: MetaCyc_GHCT_1190_MONOMER or MetaCyc_GHCT_1857_MONOMER

305. MNXR32099_i, EC 1.3.1.54
   H(+) + NADPH + precorrin-6A <=> NADP(+) + precorrin-6B  (intracellular)
   Genes: MetaCyc_GHCT_2255_MONOMER

306. (6E)-8-oxogeraniol:NADP+ oxidoreductase (MNXR19113_i), EC 1.1.1.-, 1.1.1.324
   H(+) + (6E)-8-oxogeranial + NADPH <=> (6E)-8-oxogeraniol + NADP(+)  (intracellular)
   KEGG R09929

307. (6E)-8-hydroxygeranial:NADP+ oxidoreductase (MNXR19111_i), EC 1.1.1.-, 1.1.1.324
   H(+) + (6E)-8-oxogeranial + NADPH <=> (6E)-8-hydroxygeranial + NADP(+)  (intracellular)
   KEGG R09927

308. MNXR1262_i
   H(+) + cobalt-precorrin-6A + NADPH <=> cobalt-precorrin-6B + NADP(+)  (intracellular)

309. MNXR17541_i, EC 2.1.1.-
   H(+) + S-adenosyl-L-homocysteine + cobalt-precorrin-7 <=> S-adenosyl-L-methionine + cobalt-precorrin-6B  (intracellular)

310. S-adenosyl-L-methionine:tRNA 5-methylaminomethyl-2-thiouridine methyltransferase (MNXR59168_i), EC 2.1.1.61
   H(+) + S-adenosyl-L-homocysteine + tRNA containing 5-methylaminomethyl-2-thiouridylate <=> S-adenosyl-L-methionine + a tRNA containing 5-aminomethyl-2-thiouridine  (intracellular)
   Genes: MetaCyc_GHCT_1425_MONOMER
   KEGG R00601

311. MNXR63742_i
   H(+) + S-adenosyl-L-homocysteine + tacrolimus (anhydrous) <=> 31-O-desmethylFK-506 + S-adenosyl-L-methionine  (intracellular)
   Genes: MetaCyc_GHCT_3792_MONOMER or MetaCyc_GHCT_1266_MONOMER

312. MNXR61903_i, EC 2.1.1.80
   S-adenosyl-L-methionine + peptidyl-glutamate <=> a protein-L-glutamate--O5-methyl-ester + S-adenosyl-L-homocysteine  (intracellular)
   Genes: MetaCyc_GHCT_3263_MONOMER or MetaCyc_GHCT_3302_MONOMER

313. MNXR62022_i, EC 3.1.1.61
   methanol + peptidyl-glutamate <=> a protein-L-glutamate--O5-methyl-ester + H2O  (intracellular)
   Genes: MetaCyc_GHCT_3269_MONOMER

314. MNXR57541_i, EC 2.1.1.221
   H(+) + S-adenosyl-L-homocysteine + N1-methylguanine9 in tRNA <=> guanine9 in tRNA + S-adenosyl-L-methionine  (intracellular)
   Genes: MetaCyc_GHCT_2656_MONOMER

315. S-adenosyl-L-methionine:fluoride adenosyltransferase (MNXR8095_i), EC 2.5.1.63
   5'-deoxy-5'-fluoroadenosine + L-methionine zwitterion <=> S-adenosyl-L-methionine + fluoride  (intracellular)
   KEGG R09637

316. MNXR32316_i, EC 2.1.1.152
   H(+) + S-adenosyl-L-homocysteine + acetate + precorrin-6A <=> precorrin-5(8-) + S-adenosyl-L-methionine + H2O  (intracellular)
   Genes: MetaCyc_GHCT_2264_MONOMER

317. MNXR57540_i, EC 2.1.1.228
   H(+) + S-adenosyl-L-homocysteine + N1-methylguanine37 in tRNA <=> guanine37 in tRNA + S-adenosyl-L-methionine  (intracellular)
   Genes: MetaCyc_GHCT_2656_MONOMER

318. MNXR49698_i, EC 2.1.1.-
   S-adenosyl-L-homocysteine + a methylated methyl acceptor <=> S-adenosyl-L-methionine + a demethylated methyl acceptor  (intracellular)

319. MNXR6043_i, EC 2.1.1.107
   S-adenosyl-L-homocysteine + precorrin-2(7-) <=> S-adenosyl-L-methionine + precorrin-1(8-)  (intracellular)
   Genes: MetaCyc_GHCT_1786_MONOMER or MetaCyc_GHCT_2260_MONOMER

320. S-adenosyl-L-methionine:uroporphyrinogen-III C-methyltransferase (MNXR5475_i), EC 2.1.1.107
   H(+) + S-adenosyl-L-homocysteine + precorrin-1(8-) <=> S-adenosyl-L-methionine + uroporphyrinogen III(8-)  (intracellular)
   Genes: MetaCyc_GHCT_1786_MONOMER or MetaCyc_GHCT_2260_MONOMER
   KEGG R07237

321. S-Adenosyl-L-methionine:unsaturated-phospholipid methyltransferase (cyclizing) (MNXR19362_i), EC 2.1.1.79
   H(+) + S-adenosyl-L-homocysteine + a phospholipid cyclopropane fatty acid <=> a phospholipid olefinic fatty acid + S-adenosyl-L-methionine  (intracellular)
   Genes: MetaCyc_GHCT_421_MONOMER
   KEGG R03411

322. MNXR5286_i, EC 2.1.1.107
   H(+) + 2 S-adenosyl-L-homocysteine + precorrin-2(7-) <=> 2 S-adenosyl-L-methionine + uroporphyrinogen III(8-)  (intracellular)
   Genes: MetaCyc_GHCT_1786_MONOMER or MetaCyc_GHCT_2260_MONOMER

323. MNXR37817_i, EC 2.1.1.133
   S-adenosyl-L-homocysteine + cobalt-precorrin-5A <=> S-adenosyl-L-methionine + cobalt-precorrin-4  (intracellular)
   Genes: MetaCyc_GHCT_2258_MONOMER

324. MNXR37816_i, EC 2.1.1.131
   H(+) + S-adenosyl-L-methionine + cobalt-precorrin-3 <=> S-adenosyl-L-homocysteine + cobalt-precorrin-4  (intracellular)
   Genes: MetaCyc_GHCT_2254_MONOMER

325. RXN-13826
   precorrin-7: C44H52N4O14 + S-adenosyl-L-methionine <=> precorrin-8X(7-) + S-adenosyl-L-homocysteine + 2 H(+)  (intracellular)
   Genes: MetaCyc_GHCT_2256_MONOMER

326. RXN-13824
   precorrin-6B + S-adenosyl-L-methionine <=> precorrin-7: C44H52N4O14 + S-adenosyl-L-homocysteine + CO(2) + 3 H(+)  (intracellular)
   Genes: MetaCyc_GHCT_2256_MONOMER

327. MNXR36765_i, EC 2.1.1.131
   2 H(+) + precorrin-4(8-) + S-adenosyl-L-homocysteine <=> S-adenosyl-L-methionine + precorrin-3B  (intracellular)
   Genes: MetaCyc_GHCT_2254_MONOMER

328. MNXR37261_i, EC 1.14.13.83
   H2O + NAD(+) + precorrin-3B <=> H(+) + NADH(2-) + precorrin-3A(7-) + dioxygen  (intracellular)
   Genes: MetaCyc_GHCT_2251_MONOMER

329. MNXR23949_i, EC 1.3.1.9
   H(+) + NADH(2-) + a trans hex-2-enoyl-[acp] <=> a hexanoyl-[acp] + NAD(+)  (intracellular)

330. MNXR63793_i, EC 2.3.1.41
   H(+) + a hexanoyl-[acp] + malonyl-CoA <=> CoA + CO(2) + a 3-oxo-octanoyl-[acp]  (intracellular)
   Genes: MetaCyc_GHCT_2442_MONOMER or MetaCyc_GHCT_189_MONOMER or MetaCyc_GHCT_639_MONOMER or MetaCyc_GHCT_931_MONOMER or MetaCyc_GHCT_1072_MONOMER or MetaCyc_GHCT_1190_MONOMER or MetaCyc_GHCT_1243_MONOMER or MetaCyc_GHCT_1857_MONOMER

331. MNXR61462_i, EC 1.2.2.4
   2 H(+) + 2 ferrocytochrome b-561 + CO(2) <=> 2 ferricytochrome b-561 + H2O + carbon monoxide  (intracellular)
   Genes: MetaCyc_GHCT_2571_MONOMER

332. MNXR61853_i, EC 2.3.1.169
   CoA + a [methyl-Co(III) corrinoid Fe-S protein] + carbon monoxide <=> acetyl-CoA(4-) + a [Co(I) corrinoid Fe-S protein]  (intracellular)

333. MNXR20546_i, EC 2.1.1.258
   5-methyltetrahydrofolate(2-) + a [Co(I) corrinoid Fe-S protein] <=> (6S)-5,6,7,8-tetrahydrofolate + a [methyl-Co(III) corrinoid Fe-S protein]  (intracellular)

334. MNXR62026_i, EC 2.1.2.9
   (6S)-5,6,7,8-tetrahydrofolate + N-formylmethionyl-tRNA(fMet) <=> 10-formyltetrahydrofolate(2-) + L-methionyl-tRNA(fMet)  (intracellular)
   Genes: MetaCyc_GHCT_2622_MONOMER

335. R09093 (MNXR18591_i)
   (6R)-5,10-methylenetetrahydrofolate + H2O <=> formaldehyde + (6S)-5,6,7,8-tetrahydrofolate  (intracellular)
   KEGG R09093

336. methanol:hydrogen-peroxide oxidoreductase (MNXR4427_i), EC 1.11.1.21, 1.11.1.6, 1.11.1.7
   2 H2O + formaldehyde <=> methanol + hydrogen peroxide  (intracellular)
   Genes: TM1040_2791
   KEGG R00602

337. MNXR62209_i, EC 3.1.1.1
   H2O + methyl (-)-jasmonate <=> H(+) + methanol + jasmonate  (intracellular)
   Genes: MetaCyc_GHCT_1177_MONOMER or MetaCyc_GHCT_3509_MONOMER

338. MNXR24752_i, EC 3.1.1.1
   H(+) + methanol + salicylate <=> methyl salicylate + H2O  (intracellular)
   Genes: MetaCyc_GHCT_1177_MONOMER or MetaCyc_GHCT_3509_MONOMER

339. MNXR21002_i, EC 3.1.1.1
   H(+) + methanol + indole-3-acetate <=> methyl indole-3-acetate + H2O  (intracellular)
   Genes: MetaCyc_GHCT_1177_MONOMER or MetaCyc_GHCT_3509_MONOMER

340. MNXR63875_i, EC 6.4.1.2
   a biotinylated [BCCP dimer] + malonyl-CoA <=> a carboxylated-biotinylated [BCCP dimer] + acetyl-CoA(4-)  (intracellular)
   Genes: MetaCyc_GHCT_2721_MONOMER or MetaCyc_GHCT_1546_MONOMER or MetaCyc_GHCT_3213_MONOMER or MetaCyc_GHCT_3316_MONOMER

341. MNXR20175_i, EC 6.3.4.14
   H(+) + a carboxylated-biotinylated [BCCP dimer] + ADP + phosphate <=> ATP + bicarbonate + a biotinylated [BCCP dimer]  (intracellular)

342. MNXR62030_i, EC 6.4.1.4
   H(+) + ADP + phosphate + 3-methylglutaconyl-CoA <=> ATP + bicarbonate + 3-methylcrotonyl-CoA  (intracellular)
   Genes: MetaCyc_GHCT_749_MONOMER

343. R07641 (MNXR1067_i), EC 6.3.4.16, 6.3.5.5
   2 H(+) + carbamoyl phosphate(2-) + 2 ADP + phosphate <=> NH4(+) + 2 ATP + bicarbonate  (intracellular)
   Genes: MetaCyc_GHCT_1900_MONOMER or MetaCyc_GHCT_643_MONOMER or MetaCyc_GHCT_2334_MONOMER
   KEGG R07641

344. MNXR61460_i, EC 1.2.1.27
   H(+) + NADH(2-) + bicarbonate + propanoyl-CoA <=> CoA + H2O + 2-methyl-3-oxopropanoate + NAD(+)  (intracellular)
   Genes: MetaCyc_GHCT_1124_MONOMER

345. MNXR23952_i, EC 1.3.1.9
   H(+) + NADH(2-) + a trans dodec-2-enoyl-[acp] <=> a dodecanoyl-[acp] + NAD(+)  (intracellular)

346. MNXR37884_i, EC 2.3.1.41
   CO(2) + a 3-oxo-myristoyl-[acp] + holo-[acyl-carrier protein] <=> a dodecanoyl-[acp] + a malonyl-[acp]  (intracellular)

347. MNXR47463_i, EC 2.3.1.41
   CO(2) + an acetoacetyl-[acp] + holo-[acyl-carrier protein] <=> acetyl-[acyl-carrier protein] + a malonyl-[acp]  (intracellular)
   Genes: MetaCyc_GHCT_2442_MONOMER or MetaCyc_GHCT_1190_MONOMER or MetaCyc_GHCT_1857_MONOMER

348. MNXR62017_i, EC 2.3.1.39
   H(+) + holo-[acyl-carrier protein] + malonyl-CoA <=> CoA + a malonyl-[acp]  (intracellular)
   Genes: MetaCyc_GHCT_1068_MONOMER or MetaCyc_GHCT_1190_MONOMER or MetaCyc_GHCT_1857_MONOMER

349. MNXR63796_i, EC 2.3.1.41
   H(+) + a dodecanoyl-[acp] + malonyl-CoA <=> CoA + CO(2) + a 3-oxo-myristoyl-[acp]  (intracellular)
   Genes: MetaCyc_GHCT_2442_MONOMER or MetaCyc_GHCT_189_MONOMER or MetaCyc_GHCT_639_MONOMER or MetaCyc_GHCT_931_MONOMER or MetaCyc_GHCT_1072_MONOMER or MetaCyc_GHCT_1190_MONOMER or MetaCyc_GHCT_1243_MONOMER or MetaCyc_GHCT_1857_MONOMER

350. MNXR57132_i, EC 1.2.7.4
   H(+) + CO(2) + reduced ferredoxin <=> oxidized ferredoxin + H2O + carbon monoxide  (intracellular)
   Genes: MetaCyc_GHCT_2571_MONOMER

351. MNXR57577_i, EC 4.1.99.17
   3 H(+) + 5'-deoxyadenosine + formate + L-methionine zwitterion + 4-amino-2-methyl-5-phosphonatomethylpyrimidine(2-) + carbon monoxide <=> S-adenosyl-L-methionine + 5-amino-1-(5-phosphonato-D-ribosyl)imidazol-3-ium  (intracellular)
   Genes: MetaCyc_GHCT_2091_MONOMER

352. MNXR4115_i, EC 2.1.1.130
   H(+) + precorrin-3A(7-) + S-adenosyl-L-homocysteine <=> S-adenosyl-L-methionine + precorrin-2(7-)  (intracellular)
   Genes: MetaCyc_GHCT_2253_MONOMER

353. MNXR63613_i, EC 4.99.1.3
   4 H(+) + cobalt-precorrin-2 <=> precorrin-2(7-) + Co(2+)  (intracellular)

354. MNXR9219_i, EC 2.1.1.196
   2 H(+) + S-adenosyl-L-methionine + cobalt-precorrin-7 <=> CO(2) + S-adenosyl-L-homocysteine + cobalt-precorrin-8x  (intracellular)

355. MNXR37818_i
   cobalt-precorrin-8x <=> cobyrinate  (intracellular)
   Genes: MetaCyc_GHCT_2252_MONOMER

356. MNXR9218_i, EC 2.1.1.195
   2 H(+) + S-adenosyl-L-homocysteine + cobalt-precorrin-6A <=> S-adenosyl-L-methionine + cobalt-precorrin-5B  (intracellular)

357. MNXR9226_i, EC 3.7.1.12
   H2O + cobalt-precorrin-5A <=> H(+) + cobalt-precorrin-5B + acetaldehyde  (intracellular)

358. MNXR19333_i, EC 1.13.12.16
   nitroethane + dioxygen <=> nitrite + acetaldehyde + MNXM9214_i  (intracellular)
   Genes: MetaCyc_GHCT_2503_MONOMER

359. MNXR61976_i, EC 1.7.2.-
   H2O + 2 ferricytochrome c + hydroxylamine <=> 5 H(+) + nitrite + 2 a reduced c-type cytochrome  (intracellular)

360. MNXR61920_i, EC 1.1.2.4
   2 H(+) + 2 a reduced c-type cytochrome + pyruvate <=> 2 ferricytochrome c + (R)-lactate  (intracellular)
   Genes: MetaCyc_GHCT_2547_MONOMER

361. MNXR61915_i, EC 1.11.1.5
   2 H2O + 2 ferricytochrome c <=> 2 a reduced c-type cytochrome + hydrogen peroxide  (intracellular)
   Genes: MetaCyc_GHCT_2516_MONOMER or MetaCyc_GHCT_3188_MONOMER

362. MNXR61914_i, EC 1.9.3.1
   2 H2O + 4 ferricytochrome c <=> 4 a reduced c-type cytochrome + dioxygen  (intracellular)
   Genes: MetaCyc_GHCT_2326_MONOMER or MetaCyc_GHCT_2327_MONOMER or MetaCyc_GHCT_2372_MONOMER or MetaCyc_GHCT_2587_MONOMER or MetaCyc_GHCT_2589_MONOMER or MetaCyc_GHCT_2325_MONOMER or MetaCyc_GHCT_2331_MONOMER

363. MNXR63084_i
   a reduced c-type cytochrome + an oxidized cytochrome c554 <=> a reduced cytochrome c554 + ferricytochrome c  (intracellular)

364. MNXR61999_i, EC 1.1.2.3
   (S)-lactate + 2 ferricytochrome c <=> 2 a reduced c-type cytochrome + pyruvate  (intracellular)
   Genes: MetaCyc_GHCT_3383_MONOMER or MetaCyc_GHCT_3446_MONOMER or MetaCyc_GHCT_227_MONOMER or MetaCyc_GHCT_2058_MONOMER

365. 2-Acetolactate pyruvate-lyase (carboxylating) (MNXR56370_i), EC 2.2.1.6
   pyruvate + 2-Hydroxyethyl-ThPP <=> H(+) + 2-acetyllactate + Thiamine diphosphate  (intracellular)
   Genes: TM1040_0874 or TM1040_0875 or TM1040_1530 or TM1040_1932 or TM1040_3213
   KEGG R03050, R04672

366. MNXR62612_i
   Thiamine diphosphate + a [pyruvate dehydrogenase E2 protein] N6-S-acetyldihydrolipoyl-L-lysine <=> a [pyruvate dehydrogenase E2 protein] N6-lipoyl-L-lysine + 2-Hydroxyethyl-ThPP  (intracellular)
   Genes: MetaCyc_GHCT_1096_MONOMER or MetaCyc_GHCT_1097_MONOMER

367. MNXR24112_i, EC 1.2.4.1
   H(+) + pyruvate + a [pyruvate dehydrogenase E2 protein] N6-lipoyl-L-lysine <=> CO(2) + a [pyruvate dehydrogenase E2 protein] N6-S-acetyldihydrolipoyl-L-lysine  (intracellular)
   Genes: MetaCyc_GHCT_1096_MONOMER or MetaCyc_GHCT_1097_MONOMER

368. MNXR24111_i, EC 2.3.1.12
   CoA + a [pyruvate dehydrogenase E2 protein] N6-S-acetyldihydrolipoyl-L-lysine <=> a [pyruvate dehydrogenase E2 protein] N6-dihydrolipoyl-L-lysine + acetyl-CoA(4-)  (intracellular)

369. MNXR24110_i, EC 1.8.1.4
   H(+) + NADH(2-) + a [pyruvate dehydrogenase E2 protein] N6-lipoyl-L-lysine <=> a [pyruvate dehydrogenase E2 protein] N6-dihydrolipoyl-L-lysine + NAD(+)  (intracellular)

370. MNXR23954_i, EC 1.3.1.9
   H(+) + NADH(2-) + a trans hexadecenoyl-[acp] <=> a palmitoyl-[acp] + NAD(+)  (intracellular)

371. MNXR23883_i, EC 1.3.1.39
   H(+) + NADPH + a trans hexadecenoyl-[acp] <=> a palmitoyl-[acp] + NADP(+)  (intracellular)
   Genes: MetaCyc_GHCT_1190_MONOMER or MetaCyc_GHCT_1857_MONOMER

372. RXN-13774
   5-dehydro-L-gluconate: C6H9O7 + NADPH + H(+) <=> D-idonate: C6H11O7 + NADP(+)  (intracellular)

373. MNXR27149_i, EC 1.1.1.-
   H(+) + 3-keto-beta-D-galactose + NADPH <=> beta-D-galactose + NADP(+)  (intracellular)

374. MNXR22118_i, EC 3.2.1.23
   2 H2O + XLLG xyloglucan oligosaccharide <=> 2 beta-D-galactose + XXXG xyloglucan oligosaccharide  (intracellular)
   Genes: MetaCyc_GHCT_3559_MONOMER

375. MNXR22117_i, EC 3.2.1.23
   H2O + XLXG xyloglucan oligosaccharide <=> beta-D-galactose + XXXG xyloglucan oligosaccharide  (intracellular)
   Genes: MetaCyc_GHCT_3559_MONOMER

376. MNXR22116_i, EC 3.2.1.23
   H2O + XXLG xyloglucan oligosaccharide <=> beta-D-galactose + XXXG xyloglucan oligosaccharide  (intracellular)
   Genes: MetaCyc_GHCT_3559_MONOMER

377. MNXR61701_i, EC 3.2.1.23
   H2O + a beta-D-galactoside <=> beta-D-galactose + a non galactosylated galactose acceptor  (intracellular)
   Genes: MetaCyc_GHCT_3559_MONOMER

378. MNXR61892_i, EC 3.2.1.108, 3.2.1.23
   H2O + alpha-lactose <=> beta-D-glucose + beta-D-galactose  (intracellular)
   Genes: MetaCyc_GHCT_3559_MONOMER

379. MNXR63104_i, EC 3.2.1.21
   H2O + neolinustatin <=> beta-D-glucose + lotaustralin  (intracellular)
   Genes: MetaCyc_GHCT_3368_MONOMER

380. MNXR49061_i, EC 3.2.1.21
   beta-D-glucose + a non glucosylated glucose acceptor <=> beta-D-glucoside + H2O  (intracellular)
   Genes: MetaCyc_GHCT_3368_MONOMER

381. cellobiose glucohydrolase (MNXR10073_i), EC 3.2.1.108, 3.2.1.21, 3.2.1.74
   2 beta-D-glucose <=> beta-cellobiose + H2O  (intracellular)
   Genes: MetaCyc_GHCT_3368_MONOMER
   KEGG R06092

382. MNXR63103_i, EC 3.2.1.21
   H2O + linustatin <=> beta-D-glucose + linamarin  (intracellular)
   Genes: MetaCyc_GHCT_3368_MONOMER

383. MNXR23025_i, EC 3.2.1.21
   H2O + cis-beta-D-glucosyl-2-hydroxycinnamate <=> beta-D-glucose + cis-2-coumarate  (intracellular)
   Genes: MetaCyc_GHCT_3368_MONOMER

384. MNXR63102_i, EC 3.2.1.21
   H2O + (R)-4-hydroxymandelonitrile beta-D-glucoside <=> beta-D-glucose + hydrogen cyanide + 4-hydroxybenzaldehyde  (intracellular)
   Genes: MetaCyc_GHCT_3368_MONOMER

385. 3-Ketolactose galactohydrolase (MNXR59713_i), EC 3.2.1.23
   H2O + 3'-ketolactose <=> beta-D-glucose + 3-keto-beta-D-galactose  (intracellular)
   Genes: MetaCyc_GHCT_3559_MONOMER
   KEGG R04783, R06144

386. MNXR39730_i, EC 2.4.1.25
   beta-D-glucose + alpha-maltotetraose <=> alpha-maltotriose + beta-maltose  (intracellular)